# Protein homeostasis > ubiquitin-proteasome system > ubiquitin-fold protein conjugation > ubiquitin conjugation (ubiquitylation) > polyubiquitination > Ubc13-Uev1 conjugating E2 complex

Organism: Oropetium thomaeum
Source: MapMan bin assignment (PLAZA 5.0)

Protein homeostasis > ubiquitin-proteasome system > ubiquitin-fold protein conjugation > ubiquitin conjugation (ubiquitylation) > polyubiquitination > Ubc13-Uev1 conjugating E2 complex > component Ubc13 (2):
Ot_Chr5_g04882, Ot_Chr3_g18835

Protein homeostasis > ubiquitin-proteasome system > ubiquitin-fold protein conjugation > ubiquitin conjugation (ubiquitylation) > polyubiquitination > Ubc13-Uev1 conjugating E2 complex > component Uev1 (4):
Ot_Chr1_g09217, Ot_Chr2_gn33159, Ot_Chr4_g08009, Ot_Un91_gn41160

Identifier: 19.2.2.1.5.1
Parent bin: Protein homeostasis > ubiquitin-proteasome system > ubiquitin-fold protein conjugation > ubiquitin conjugation (ubiquitylation) > polyubiquitination
Child terms with annotated genes: Protein homeostasis > ubiquitin-proteasome system > ubiquitin-fold protein conjugation > ubiquitin conjugation (ubiquitylation) > polyubiquitination > Ubc13-Uev1 conjugating E2 complex > component Ubc13 (2); Protein homeostasis > ubiquitin-proteasome system > ubiquitin-fold protein conjugation > ubiquitin conjugation (ubiquitylation) > polyubiquitination > Ubc13-Uev1 conjugating E2 complex > component Uev1 (4)
